A KEGG organism pathway
Organism: Cenarchaeum symbiosum (Prokaryotes > Archaea > Nitrososphaerota > Cenarchaeum)
Genes are placed on KEGG's reference pathway by orthology. The organism may not use every step.

## Reactions
* Acetoacetyl-[acp] <=> (3R)-3-Hydroxybutanoyl-[acyl-carrier protein]. (3R)-3-Hydroxybutanoyl-[acyl-carrier protein] + NADP+ <=> Acetoacetyl-[acp] + NADPH + H+ (R04533, EC 1.1.1.100). Catalysed by 3-oxoacyl-[acyl-carrier protein] reductase: CENSYa_1972.
* 3-Oxohexanoyl-[acp] <=> (3R)-3-Hydroxyhexanoyl-[acyl-carrier protein]. (3R)-3-Hydroxyhexanoyl-[acyl-carrier protein] + NADP+ <=> 3-Oxohexanoyl-[acp] + NADPH + H+ (R04953, EC 1.1.1.100). Catalysed by 3-oxoacyl-[acyl-carrier protein] reductase: CENSYa_1972.
* 3-Oxooctanoyl-[acp] <=> (3R)-3-Hydroxyoctanoyl-[acyl-carrier protein]. (3R)-3-Hydroxyoctanoyl-[acyl-carrier protein] + NADP+ <=> 3-Oxooctanoyl-[acp] + NADPH + H+ (R04536, EC 1.1.1.100). Catalysed by 3-oxoacyl-[acyl-carrier protein] reductase: CENSYa_1972.
* 3-Oxodecanoyl-[acp] <=> (3R)-3-Hydroxydecanoyl-[acyl-carrier protein]. (3R)-3-Hydroxydecanoyl-[acyl-carrier protein] + NADP+ <=> 3-Oxodecanoyl-[acp] + NADPH (R04534, EC 1.1.1.100). Catalysed by 3-oxoacyl-[acyl-carrier protein] reductase: CENSYa_1972.
* 3-Oxododecanoyl-[acp] <=> (3R)-3-Hydroxydodecanoyl-[acyl-carrier protein]. (3R)-3-Hydroxydodecanoyl-[acyl-carrier protein] + NADP+ <=> 3-Oxododecanoyl-[acp] + NADPH + H+ (R04964, EC 1.1.1.100). Catalysed by 3-oxoacyl-[acyl-carrier protein] reductase: CENSYa_1972.
* 3-Oxotetradecanoyl-[acp] <=> (3R)-3-Hydroxytetradecanoyl-[acyl-carrier protein]. (3R)-3-Hydroxytetradecanoyl-[acyl-carrier protein] + NADP+ <=> 3-Oxotetradecanoyl-[acp] + NADPH + H+ (R04566, EC 1.1.1.100). Catalysed by 3-oxoacyl-[acyl-carrier protein] reductase: CENSYa_1972.
* 3-Oxohexadecanoyl-[acp] <=> (3R)-3-Hydroxypalmitoyl-[acyl-carrier protein]. (3R)-3-Hydroxypalmitoyl-[acyl-carrier protein] + NADP+ <=> 3-Oxohexadecanoyl-[acp] + NADPH + H+ (R04543, EC 1.1.1.100). Catalysed by 3-oxoacyl-[acyl-carrier protein] reductase: CENSYa_1972.
* 3-Oxoacyl-[acyl-carrier protein] <=> (3R)-3-Hydroxyacyl-[acyl-carrier protein]. (3R)-3-Hydroxyacyl-[acyl-carrier protein] + NADP+ <=> 3-Oxoacyl-[acyl-carrier protein] + NADPH + H+ (R02767, EC 1.1.1.100). Catalysed by 3-oxoacyl-[acyl-carrier protein] reductase: CENSYa_1972.
* 3-Oxostearoyl-[acp] <=> (3R)-3-Hydroxyoctadecanoyl-[acyl-carrier protein]. 3-Oxostearoyl-[acp] + NADPH + H+ <=> (3R)-3-Hydroxyoctadecanoyl-[acyl-carrier protein] + NADP+ (R07763, EC 1.1.1.100). Catalysed by 3-oxoacyl-[acyl-carrier protein] reductase: CENSYa_1972.

Name of this pathway: Fatty acid biosynthesis - Cenarchaeum symbiosum
KEGG pathway csy00061
Class: Metabolism > Lipid metabolism
